Organism: Neohortaea acidophila. Proteins placed by automatic annotation (unreviewed entries).

Sub-pathway: L-kynurenine from L-tryptophan
Step 2 of 2: arylformamidase (EC 3.5.1.9). Genes: BDY17DRAFT_292304 (A0A6A6Q651)
  N-formyl-L-kynurenine + H2O = L-kynurenine + formate + H(+) [RHEA:13009]

Pathway: L-tryptophan degradation via kynurenine pathway (amino-acid degradation) in Neohortaea acidophila.
